# Dioxin degradation - Sphingopyxis macrogoltabida 203
KEGG pathway smaz00621
Organism: Sphingopyxis macrogoltabida 203 (Prokaryotes > Bacteria > Alphaproteobacteria > Sphingopyxis)
Projected from a reference pathway through KEGG orthologs, so not all of it need apply to this organism.
Class: Metabolism > Xenobiotics biodegradation and metabolism

## Reactions
* 2-Hydroxy-2,4-pentadienoate => 4-Hydroxy-2-oxopentanoate. 2-Hydroxy-2,4-pentadienoate + H2O <=> 4-Hydroxy-2-oxopentanoate (R02601, EC 4.2.1.80). Catalysed by 2-keto-4-pentenoate hydratase: LH19_27415, LH19_23280, LH19_00765.
* 4-Hydroxy-2-oxopentanoate => Pyruvate + Acetaldehyde. Acetaldehyde + Pyruvate <=> 4-Hydroxy-2-oxopentanoate (R00750, EC 4.1.3.39). Catalysed by 4-hydroxy 2-oxovalerate aldolase: LH19_27405, LH19_00775.
* Acetaldehyde => Acetyl-CoA. Acetaldehyde + CoA + NAD+ <=> Acetyl-CoA + NADH + H+ (R00228, EC 1.2.1.10). Catalysed by acetaldehyde dehydrogenase: LH19_27410, LH19_00770.
* 2-Hydroxymuconate <=> gamma-Oxalocrotonate (R03966, EC 5.3.2.6). Catalysed by 4-oxalocrotonate tautomerase: LH19_25250, LH19_14220.
* gamma-Oxalocrotonate => 2-Hydroxy-2,4-pentadienoate. gamma-Oxalocrotonate <=> 2-Hydroxy-2,4-pentadienoate + CO2 (R02602, EC 4.1.1.77). Catalysed by 2-oxo-3-hexenedioate decarboxylase: LH19_00750.
